A KEGG organism pathway
Organism: Ligilactobacillus agilis (Prokaryotes > Bacteria > Bacilli > Ligilactobacillus)
The steps and any description are KEGG's general ones. This genome's genes are matched to them by orthology.

[Reaction sequence 1 (genes listed for only part of it)]
1. UDP => dUDP. dUDP + Thioredoxin disulfide + H2O <=> Thioredoxin + UDP (R02018, EC 1.17.4.1). Catalysed by ribonucleoside-diphosphate reductase alpha chain: BEN83_01050; ribonucleoside-diphosphate reductase beta chain: BEN83_01045.
2. dUDP <=> dUTP. Reaction R02331. No gene is listed for this step.
3. dUTP => dUMP. dUTP + H2O <=> dUMP + Diphosphate (R02100, EC 3.6.1.23). Catalysed by dUTP diphosphatase: BEN83_00565.
4. dUMP => dTMP. dUMP + 5,10-Methylenetetrahydrofolate <=> Dihydrofolate + dTMP (R02101, EC 2.1.1.45). Catalysed by thymidylate synthase: BEN83_04165.
5. dTMP => dTDP. ATP + dTMP <=> ADP + dTDP (R02094, EC 2.7.4.9). Catalysed by dTMP kinase: BEN83_01100.
6. dTDP <=> dTTP. Reaction R02093. No gene is listed for this step.

[Reaction sequence 2 (genes listed for only part of it)]
1. UMP <=> UDP. ATP + UMP <=> ADP + UDP (R00158, EC 2.7.4.22). Catalysed by uridylate kinase: BEN83_06550.
2. UDP <=> UTP. Reaction R00156. No gene is listed for this step.
3. UTP => CTP. ATP + UTP + Ammonia <=> ADP + Orthophosphate + CTP (R00571, EC 6.3.4.2). Catalysed by CTP synthase: BEN83_07750. Alternatively: ATP + UTP + L-Glutamine + H2O <=> ADP + Orthophosphate + CTP + L-Glutamate (R00573, EC 6.3.4.2). Catalysed by CTP synthase: BEN83_07750.
4. CTP <=> CDP. Reaction R00570. No gene is listed for this step.

[Further reactions]
* L-Glutamine => Carbamoyl phosphate. 2 ATP + L-Glutamine + HCO3- + H2O <=> 2 ADP + Orthophosphate + L-Glutamate + Carbamoyl phosphate (R00575, EC 6.3.5.5). Catalysed by carbamoyl-phosphate synthase large subunit: BEN83_03665; carbamoyl-phosphate synthase small subunit: BEN83_03660.
* Carbamoyl phosphate => N-Carbamoyl-L-aspartate. Carbamoyl phosphate + L-Aspartate <=> Orthophosphate + N-Carbamoyl-L-aspartate (R01397, EC 2.1.3.2). Catalysed by aspartate carbamoyltransferase catalytic subunit: BEN83_03650.
* N-Carbamoyl-L-aspartate <=> (S)-Dihydroorotate. (S)-Dihydroorotate + H2O <=> N-Carbamoyl-L-aspartate (R01993, EC 3.5.2.3). Catalysed by dihydroorotase: BEN83_03655.
* Orotate + 5-Phospho-alpha-D-ribose 1-diphosphate <=> Orotidine 5'-phosphate. Orotidine 5'-phosphate + Diphosphate <=> Orotate + 5-Phospho-alpha-D-ribose 1-diphosphate (R01870, EC 2.4.2.10). Catalysed by orotate phosphoribosyltransferase: BEN83_03680.
* Orotidine 5'-phosphate => UMP. Orotidine 5'-phosphate <=> UMP + CO2 (R00965, EC 4.1.1.23). Catalysed by orotidine-5'-phosphate decarboxylase: BEN83_03675.
* Uracil => UMP. UMP + Diphosphate <=> Uracil + 5-Phospho-alpha-D-ribose 1-diphosphate (R00966, EC 2.4.2.9). Catalysed by uracil phosphoribosyltransferase: BEN83_02495; pyrimidine operon attenuation protein / uracil phosphoribosyltransferase: BEN83_03635.
* UMP => Uridine. UMP + H2O <=> Uridine + Orthophosphate (R00963, EC 3.1.3.5). Catalysed by 5'-nucleotidase / UDP-sugar diphosphatase: BEN83_09775.
* Uridine => UMP. ATP + Uridine <=> ADP + UMP (R00964, EC 2.7.1.48). Catalysed by uridine kinase: BEN83_02995.
* Uridine => UMP. UTP + Uridine <=> UDP + UMP (R00967). Catalysed by uridine kinase: BEN83_02995.
* Uridine => UMP. GTP + Uridine <=> GDP + UMP (R00968, EC 2.7.1.48). Catalysed by uridine kinase: BEN83_02995.
* Uridine => UMP. ITP + Uridine <=> IDP + UMP (R00970). Catalysed by uridine kinase: BEN83_02995.
* Uridine => UMP. dGTP + Uridine <=> dGDP + UMP (R01880). Catalysed by uridine kinase: BEN83_02995.
* Uridine => UMP. dTTP + Uridine <=> dTDP + UMP (R02097). Catalysed by uridine kinase: BEN83_02995.
* Uridine => UMP. dCTP + Uridine <=> dCDP + UMP (R02327). Catalysed by uridine kinase: BEN83_02995.
* Uridine => UMP. dUTP + Uridine <=> dUDP + UMP (R02332). Catalysed by uridine kinase: BEN83_02995.
* dUMP => dUDP. ATP + dUMP <=> ADP + dUDP (R02098, EC 2.7.4.9). Catalysed by dTMP kinase: BEN83_01100.
* dUMP => Deoxyuridine. dUMP + H2O <=> Deoxyuridine + Orthophosphate (R02102, EC 3.1.3.5). Catalysed by 5'-nucleotidase / UDP-sugar diphosphatase: BEN83_09775.
* Deoxyuridine => dUMP. ATP + Deoxyuridine <=> ADP + dUMP (R02099, EC 2.7.1.21). Catalysed by thymidine kinase: BEN83_02475.
* dTMP => Thymidine. dTMP + H2O <=> Thymidine + Orthophosphate (R01569, EC 3.1.3.5). Catalysed by 5'-nucleotidase / UDP-sugar diphosphatase: BEN83_09775.
* Thymidine => dTMP. ATP + Thymidine <=> ADP + dTMP (R01567, EC 2.7.1.21). Catalysed by thymidine kinase: BEN83_02475.
* UTP => dUTP. UTP + Formate <=> dUTP + CO2 + H2O (R11635, EC 1.1.98.6). Catalysed by ribonucleoside-triphosphate reductase (formate): BEN83_07015.
* Cytidine => CMP. ATP + Cytidine <=> ADP + CMP (R00513, EC 2.7.1.48). Catalysed by uridine kinase: BEN83_02995.
* CMP => Cytidine. CMP + H2O <=> Cytidine + Orthophosphate (R00511, EC 3.1.3.5). Catalysed by 5'-nucleotidase / UDP-sugar diphosphatase: BEN83_09775.
* Cytidine => CMP. UTP + Cytidine <=> UDP + CMP (R00516). Catalysed by uridine kinase: BEN83_02995.
* CMP <=> CDP. ATP + CMP <=> ADP + CDP (R00512, EC 2.7.4.25). Catalysed by CMP/dCMP kinase: BEN83_04515.
* CDP => dCDP. dCDP + Thioredoxin disulfide + H2O <=> Thioredoxin + CDP (R02024, EC 1.17.4.1). Catalysed by ribonucleoside-diphosphate reductase alpha chain: BEN83_01050; ribonucleoside-diphosphate reductase beta chain: BEN83_01045.
* dCMP => dUMP. dCMP + H2O <=> dUMP + Ammonia (R01663, EC 3.5.4.12). Catalysed by dCMP deaminase: BEN83_05565.
* dCMP => Deoxycytidine. dCMP + H2O <=> Deoxycytidine + Orthophosphate (R01664, EC 3.1.3.5). Catalysed by 5'-nucleotidase / UDP-sugar diphosphatase: BEN83_09775.
* dCMP <=> dCDP. ATP + dCMP <=> ADP + dCDP (R01665, EC 2.7.4.25). Catalysed by CMP/dCMP kinase: BEN83_04515.
* Cytidine => CMP. GTP + Cytidine <=> GDP + CMP (R00517, EC 2.7.1.48). Catalysed by uridine kinase: BEN83_02995.
* Cytidine => CMP. dATP + Cytidine <=> dADP + CMP (R01548). Catalysed by uridine kinase: BEN83_02995.
* Cytidine => CMP. dGTP + Cytidine <=> dGDP + CMP (R02091). Catalysed by uridine kinase: BEN83_02995.
* Cytidine => CMP. dCTP + Cytidine <=> dCDP + CMP (R02371). Catalysed by uridine kinase: BEN83_02995.
* Cytidine => CMP. dUTP + Cytidine <=> dUDP + CMP (R02372). Catalysed by uridine kinase: BEN83_02995.
* CTP => dCTP. CTP + Formate <=> dCTP + CO2 + H2O (R11636, EC 1.1.98.6). Catalysed by ribonucleoside-triphosphate reductase (formate): BEN83_07015.
* 2',3'-Cyclic UMP => 3'-UMP. 2',3'-Cyclic UMP + H2O <=> 3'-UMP (R03538, EC 3.1.4.16). Catalysed by 2',3'-cyclic-nucleotide 2'-phosphodiesterase: BEN83_06435.
* 2',3'-Cyclic CMP => 3'-CMP. 2',3'-Cyclic CMP + H2O <=> 3'-CMP (R03929, EC 3.1.4.16). Catalysed by 2',3'-cyclic-nucleotide 2'-phosphodiesterase: BEN83_06435.

[Other genes on the map]
* BEN83_03670: dihydroorotate dehydrogenase

The pathway described above: Pyrimidine metabolism - Ligilactobacillus agilis
KEGG pathway lagl00240
Class: Metabolism > Nucleotide metabolism
